Malonyl-CoA biosynthesis in Martinezella paranaensis

Class: Lipid metabolism. Proteins placed by automatic annotation (unreviewed entries).

Sub-pathway: malonyl-CoA from acetyl-CoA
Step 1 of 1: biotin carboxylase (EC 6.3.4.14). Genes: GGD50_000809 (A0A7W8XMN0), GGD50_004192 (A0A7W8XU13)
  N(6)-biotinyl-L-lysyl-[protein] + hydrogencarbonate + ATP = N(6)-carboxybiotinyl-L-lysyl-[protein] + ADP + phosphate + H(+) [RHEA:13501]
Step 1 of 1: acetyl-CoA carboxytransferase (EC 2.1.3.15). Genes: accA (GGD50_002716, A0A7W8XR65), accD (GGD50_005522, A0A7W9D446)
  N(6)-carboxybiotinyl-L-lysyl-[protein] + acetyl-CoA = N(6)-biotinyl-L-lysyl-[protein] + malonyl-CoA [RHEA:54728]
